RNA biosynthesis > RNA polymerase II-dependent transcription > transcription co-activation > SAGA complex > DUB histone deubiquitinating module
Arabidopsis thaliana, MapMan bin assignment (MapMan store resource 532)

Identifier: 15.3.4.3.2
Parent bin: RNA biosynthesis > RNA polymerase II-dependent transcription > transcription co-activation > SAGA complex
Child terms with annotated genes: RNA biosynthesis > RNA polymerase II-dependent transcription > transcription co-activation > SAGA complex > DUB histone deubiquitinating module > component SGF11 (1); RNA biosynthesis > RNA polymerase II-dependent transcription > transcription co-activation > SAGA complex > DUB histone deubiquitinating module > component UBP22 (1); RNA biosynthesis > RNA polymerase II-dependent transcription > transcription co-activation > SAGA complex > DUB histone deubiquitinating module > component SUS1/ENY2 (1)

RNA biosynthesis > RNA polymerase II-dependent transcription > transcription co-activation > SAGA complex > DUB histone deubiquitinating module > component SGF11 (1):
- AT5G58575 (SAGA-associated factor-like protein)

RNA biosynthesis > RNA polymerase II-dependent transcription > transcription co-activation > SAGA complex > DUB histone deubiquitinating module > component UBP22 (1):
- UBP22 (ubiquitin-specific protease 22)

RNA biosynthesis > RNA polymerase II-dependent transcription > transcription co-activation > SAGA complex > DUB histone deubiquitinating module > component SUS1/ENY2 (1):
AT3G27100
